UMP biosynthesis via de novo pathway in Pelovirga terrestris

Class: Pyrimidine metabolism. Proteins placed by automatic annotation (unreviewed entries).

Sub-pathway: (S)-dihydroorotate from bicarbonate
Step 1 of 3: carbamoyl-phosphate synthase (glutamine-hydrolyzing) (EC 6.3.5.5); glutaminase (EC 3.5.1.2). Genes: carA (ICT70_01145, A0A8J6UKD4)
  hydrogencarbonate + L-glutamine + 2 ATP + H2O = carbamoyl phosphate + L-glutamate + 2 ADP + phosphate + 2 H(+) [RHEA:18633]
  L-glutamine + H2O = L-glutamate + NH4(+) [RHEA:15889]
Step 1 of 3: carbamoyl-phosphate synthase (glutamine-hydrolyzing) (EC 6.3.5.5); carbamoyl-phosphate synthase (ammonia) (EC 6.3.4.16). Genes: carB (ICT70_01155, A0A8J6QJM1), carB (ICT70_01150, A0A8J6QW23)
  hydrogencarbonate + L-glutamine + 2 ATP + H2O = carbamoyl phosphate + L-glutamate + 2 ADP + phosphate + 2 H(+) [RHEA:18633]
  hydrogencarbonate + NH4(+) + 2 ATP = carbamoyl phosphate + 2 ADP + phosphate + 2 H(+) [RHEA:18029]
Step 2 of 3: aspartate carbamoyltransferase (EC 2.1.3.2). Genes: pyrB (ICT70_01135, A0A8J6UHG4)
  carbamoyl phosphate + L-aspartate = N-carbamoyl-L-aspartate + phosphate + H(+) [RHEA:20013]
Step 3 of 3: dihydroorotase (EC 3.5.2.3). Genes: pyrC (ICT70_09480, A0A8J6QYX6), pyrC (ICT70_01140, A0A8J6UQM4)
  (S)-dihydroorotate + H2O = N-carbamoyl-L-aspartate + H(+) [RHEA:24296]

Sub-pathway: UMP from orotate
Step 1 of 2: orotate phosphoribosyltransferase (EC 2.4.2.10). Genes: pyrE (ICT70_00390, A0A8J6QTA2)
  orotidine 5'-phosphate + diphosphate = orotate + 5-phospho-alpha-D-ribose 1-diphosphate [RHEA:10380]
Step 2 of 2: orotidine-5'-phosphate decarboxylase (EC 4.1.1.23). Genes: pyrF (ICT70_06155, A0A8J6UKY6)
  orotidine 5'-phosphate + H(+) = UMP + CO2 [RHEA:11596]

Not placed at a step:
Member. Genes: pyrD (ICT70_00660, A0A8J6QWL1)
  (S)-dihydroorotate + A = orotate + AH2 [RHEA:18073]
Other members. Genes: pyrK (ICT70_00655, A0A8J6QN27)
